Tricarboxylic acid cycle in Chimaeribacter arupi

Class: Carbohydrate metabolism. Proteins placed by automatic annotation (unreviewed entries).

Sub-pathway: succinate from succinyl-CoA (ligase route)
Step 1 of 1: succinate--CoA ligase (ADP-forming) (EC 6.2.1.5); succinate--CoA ligase (GDP-forming) (EC 6.2.1.4). Genes: sucD (CYR34_05635, A0A2N5EQ81), sucC (CYR34_05640, A0A2N5EQ83)
  succinate + ATP + CoA = succinyl-CoA + ADP + phosphate [RHEA:17661]
  GTP + succinate + CoA = succinyl-CoA + GDP + phosphate [RHEA:22120]

Sub-pathway: fumarate from succinate (eukaryal route)
Step 1 of 1: succinate dehydrogenase (EC 1.3.5.1). Genes: CYR34_05660 (A0A2N5EQ95)
  a quinone + succinate = fumarate + a quinol [RHEA:40523]

Sub-pathway: (S)-malate from fumarate
Step 1 of 1: fumarate hydratase (EC 4.2.1.2). Genes: fumC (CYR34_00185, A0A2N5ESI3)
  (S)-malate = fumarate + H2O [RHEA:12460]

Sub-pathway: oxaloacetate from (S)-malate (quinone route)
Step 1 of 1: malate dehydrogenase (quinone) (EC 1.1.5.4). Genes: mqo (CYR34_17520, A0A2N5EJ21), mqo (CYR34_08435, A0A2N5EPJ1)
  (S)-malate + a quinone = a quinol + oxaloacetate [RHEA:46012]

Sub-pathway: isocitrate from oxaloacetate
Step 1 of 2: citrate synthase (unknown stereospecificity) (EC 2.3.3.16); citrate (Si)-synthase (EC 2.3.3.1). Genes: gltA (CYR34_05675, A0A2N5EQ70)
  oxaloacetate + acetyl-CoA + H2O = citrate + CoA + H(+) [RHEA:16845]
Step 2 of 2: aconitate hydratase (EC 4.2.1.3); 2-methylisocitrate dehydratase (EC 4.2.1.99). Genes: acnB (CYR34_15760, A0A2N5EKF0), acnA (CYR34_00500, A0A2N5ESP9)
  citrate = D-threo-isocitrate [RHEA:10336]
  (2S,3R)-3-hydroxybutane-1,2,3-tricarboxylate = 2-methyl-cis-aconitate + H2O [RHEA:17941]

Not placed at a step:
Other members. Genes: sdhD (CYR34_05665, A0A2N5EQ77)
